reactive oxygen species degradation

Organism: Brassica rapa FPsc
Source: Brapa_FPscCyc table of 20180702 (computationally predicted pathway/genome database)

Reactions in order:
[superoxide radicals degradation]
1. 2 superoxide + 2 H+ => hydrogen peroxide + dioxygen (EC 1.15.1.1; SUPEROX-DISMUT-RXN; location: periplasm (sensu Gram-negative Bacteria), cytosol)
   enzyme: superoxide dismutase, encoded by Brara.A01511, Brara.A03444, Brara.C01493, Brara.D01685, Brara.E02977, Brara.F00559, Brara.F02574, Brara.G01354, Brara.I00624, Brara.I03876, Brara.I05293, Brara.J01751
2. 2 hydrogen peroxide => 2 H2O + dioxygen (EC 1.11.1.6, 1.11.1.21; CATAL-RXN; location: periplasm (sensu Gram-negative Bacteria), cytosol)
   enzyme: catalase, encoded by Brara.A00319, Brara.A00691, Brara.F01468, Brara.F01469, Brara.G01094, Brara.G01095, Brara.H01162, Brara.H02322, Brara.K00314
3. hydrogen peroxide + Fe2+ => hydroxyl radical + OH- + Fe3+ (RXN-12540; spontaneous)
   follows step 1
4. 2 glutathione + hydrogen peroxide => glutathione disulfide + 2 H2O (EC 1.11.1.9; GLUTATHIONE-PEROXIDASE-RXN)
   enzyme: glutathione peroxidase, encoded by Brara.C01575, Brara.C01576, Brara.C02198, Brara.D01851, Brara.E00003, Brara.G01994, Brara.I01234, Brara.K01521
   follows step 1

Genes (29): Brara.A01511, Brara.A03444, Brara.C01493, Brara.D01685, Brara.E02977, Brara.F00559, Brara.F02574, Brara.G01354, Brara.I00624, Brara.I03876, Brara.I05293, Brara.J01751, Brara.A00319, Brara.A00691, Brara.F01468, Brara.F01469, Brara.G01094, Brara.G01095, Brara.H01162, Brara.H02322, Brara.K00314, Brara.C01575, Brara.C01576, Brara.C02198, Brara.D01851, Brara.E00003, Brara.G01994, Brara.I01234, Brara.K01521

Identifier: DETOX1-PWY-1
Synonyms: removal of superoxide radicals
Pathway class: Reactive Oxygen Species Degradation
Sub-pathways: superoxide radicals degradation
Evidence in the reference record: computational
